RNA degradation - Borreliella garinii CIP 103362
KEGG pathway bgc03018
Organism: Borreliella garinii CIP 103362 (Prokaryotes > Bacteria > Spirochaetota > Borreliella)
Derived from the reference map by orthology, which does not show that the pathway is active here.
Class: Genetic Information Processing > Folding, sorting and degradation

The correct processing, quality control and turnover of cellular RNA molecules are critical to many aspects in the expression of genetic information. In eukaryotes, two major pathways of mRNA decay exist and both pathways are initiated by poly(A) shortening of the mRNA. In the 5' to 3' pathway, this is followed by decapping which then permits the 5' to 3' exonucleolytic degradation of transcripts. In the 3' to 5' pathway, the exosome, a large multisubunit complex, plays a key role. The exosome exists in archaeal cells, too. In bacteria, endoribonuclease E, a key enzyme involved in RNA decay and processing, organizes a protein complex called degradosome. RNase E or R interacts with the phosphate-dependent exoribonuclease polynucleotide phosphorylase, DEAD-box helicases, and additional factors in the RNA-degrading complex.

[Genes]
BLA33_02630: phosphopyruvate hydratase [K01689; EC 4.2.1.11]
BLA33_00195: polyribonucleotide nucleotidyltransferase [K00962; EC 2.7.7.8]
BLA33_03145: transcription termination factor Rho [K03628]
BLA33_01745: ribonuclease Y [K18682; EC 3.1.-.-]
BLA33_00595: diphosphate--fructose-6-phosphate 1-phosphotransferase [K00850; EC 2.7.1.11]
BLA33_01680: molecular chaperone DnaK [K04043]
BLA33_02975: heat-shock protein Hsp70 [K04043]
BLA33_00990: chaperonin GroL [K04077; EC 5.6.1.7]
